Na+-translocating Fd:NADH oxidoreductase in Desulfosediminicola ganghwensis IMCC35004

Genome GCF_005116675.2 (Thermodesulfobacteriota); 6 of 6 orthologous groups present.

- RnfA, Na+-translocating ferredoxin:NAD+ oxidoreductase RNF, RnfA subunit (COG4657; EC 7.2.1.2): FCL45_RS00835 (WP_136795414.1, 312 aa), FCL45_RS18575 (WP_136799076.1, 190 aa)
- RnfB, Na+-translocating ferredoxin:NAD+ oxidoreductase RNF, RnfB subunit (COG2878; EC 7.2.1.2): FCL45_RS00830 (WP_136795413.1, 291 aa), FCL45_RS09530 (WP_136798873.1, 393 aa), FCL45_RS18580 (WP_136799077.1, 710 aa)
- RnfC, Na+-translocating ferredoxin:NAD+ oxidoreductase  RNF, RnfC subunit (COG4656; EC 7.2.1.2): FCL45_RS00855 (WP_136795418.1, 439 aa), FCL45_RS02360 (WP_136799346.1, 260 aa), FCL45_RS13275 (WP_136795996.1, 263 aa), FCL45_RS18555 (WP_136799072.1, 444 aa), FCL45_RS18675 (WP_136799094.1, 445 aa), FCL45_RS24260 (WP_136795253.1, 83 aa)
- RnfD, Na+-translocating ferredoxin:NAD+ oxidoreductase  RNF, RnfD subunit (COG4658; EC 7.2.1.2): FCL45_RS00850 (WP_136795417.1, 348 aa), FCL45_RS18560 (WP_136799073.1, 331 aa)
- RnfE, Na+-translocating ferredoxin:NAD+ oxidoreductase  RNF, RnfE subunit (COG4660; EC 7.2.1.2): FCL45_RS00840 (WP_136795415.1, 206 aa), FCL45_RS18570 (WP_136799075.1, 205 aa)
- RnfG, Na+-translocating ferredoxin:NAD+ oxidoreductase RNF, RnfG subunit (COG4659; EC 7.2.1.2): FCL45_RS18565 (WP_136799074.1, 199 aa), FCL45_RS24075 (WP_136795221.1, 389 aa), FCL45_RS24130 (WP_136795230.1, 425 aa)
